A KEGG organism pathway
Organism: Papilio polytes (common Mormon) (Eukaryotes > Animals > Insects > Lepidoptera)
Projected from a reference pathway through KEGG orthologs, so not all of it need apply to this organism.

[Genes]
* Roc1a (106100422): RING-box protein 1A [K03868; EC 2.3.2.32]
* Cul4 (106099305): cullin-4A [K10609]
* pic (106110414): DNA damage-binding protein 1 [K10610]
* Xpc (106100710): DNA repair protein complementing XP-C cells homolog isoform X1 [K10838]
* Rad23 (106109188): UV excision repair protein RAD23 homolog A [K10839]
* 106103307: caltractin-like [K10840]
* 106107196: DNA excision repair protein ERCC-6-like [K10841]
* 106100556: DNA-directed RNA polymerase II subunit rpb1-like isoform X1 [K03006; EC 2.7.7.6]
* 106100557: DNA-directed RNA polymerase II subunit rpb1-like isoform X1 [K03006; EC 2.7.7.6]
* 106101798: uncharacterized protein LOC106101798 [K03006; EC 2.7.7.6]
* RpII140 (106099609): DNA-directed RNA polymerase II subunit RPB2 [K03010; EC 2.7.7.6]
* RpII33 (106100973): DNA-directed RNA polymerase II subunit RPB3 [K03011]
* Polr2D (106108557): DNA-directed RNA polymerase II 16 kDa polypeptide [K03012]
* Rpb5 (106102101): DNA-directed RNA polymerases I, II, and III subunit RPABC1 [K03013]
* RpII18 (106104292): DNA-directed RNA polymerases I, II, and III subunit RPABC2 [K03014]
* Rpb7 (106100971): DNA-directed RNA polymerase II subunit 7 [K03015]
* Rpb8 (106099995): uncharacterized protein LOC106099995 [K03016]
* RpII15 (106107896): DNA-directed RNA polymerase II subunit RPB9 [K03017]
* Rpb11 (106109303): DNA-directed RNA polymerase II subunit RPB11-a [K03008]
* Polr2M (106109345): DNA-directed RNA polymerase II subunit GRINL1A [K21987]
* Cdk7 (106104771): cyclin-dependent kinase 7 [K02202; EC 2.7.11.22, 2.7.11.23]
* Mat1 (106110533): CDK-activating kinase assembly factor MAT1 [K10842]
* CycH (106110127): cyclin-H [K06634]
* Xpd (106104881): TFIIH basal transcription factor complex helicase XPD subunit [K10844; EC 5.6.2.3]
* Tfb1 (106110369): probable RNA polymerase II transcription factor B subunit 1-3 isoform X1 [K03141]
* Ssl1 (106107545): general transcription factor IIH subunit 2 [K03142]
* Tfb4 (106102949): general transcription factor IIH subunit 3 [K03143]
* mrn (106102444): RNA polymerase II transcription factor B subunit 2 isoform X1 [K03144]
* mus201 (106099649): DNA repair protein complementing XP-G cells [K10846]
* RpA-70 (106107589): replication protein A 70 kDa DNA-binding subunit [K07466]
* RPA2 (106108552): replication protein A 32 kDa subunit [K10739]
* mei-9 (106106564): DNA repair endonuclease XPF [K10848; EC 3.1.-.-]
* Ercc1 (106103546): DNA excision repair protein ERCC-1 [K10849]
* PolD1 (106109399): DNA polymerase delta catalytic subunit [K02327; EC 2.7.7.7]
* PolD2 (106104554): DNA polymerase delta small subunit [K02328]
* 106104259: DNA polymerase delta subunit 3-like [K03504]
* DNApol-epsilon255 (106101138): DNA polymerase epsilon catalytic subunit A [K02324; EC 2.7.7.7]
* DNApol-epsilon58 (106110526): DNA polymerase epsilon subunit 2 [K02325; EC 2.7.7.7]
* Chrac-14 (106108981): DNA polymerase epsilon subunit 3 [K02326; EC 2.7.7.7]
* PolE4 (106102243): DNA polymerase epsilon subunit 4 [K03506; EC 2.7.7.7]
* Pcna (106100109): proliferating cell nuclear antigen [K04802]
* Gnf1 (106111185): replication factor C subunit 1 [K10754]
* RfC4 (106107716): replication factor C subunit 2 [K10755]
* 106111055: replication factor C subunit 4 [K10755]
* RfC38 (106099308): replication factor C subunit 3 [K10756]
* RfC3 (106108529): replication factor C subunit 5 [K10756]

This pathway is Nucleotide excision repair - Papilio polytes (common Mormon).
KEGG pathway ppot03420
Class: Genetic Information Processing > Replication and repair
